MapMan bin: RNA biosynthesis > RNA polymerase II-dependent transcription > transcription co-activation > MEDIATOR complex > head module > component MED18
Species: Citrus clementina
Database: MapMan bin assignment (PLAZA 5.0)
Identifier: 15.3.4.4.1.5
Parent bin: RNA biosynthesis > RNA polymerase II-dependent transcription > transcription co-activation > MEDIATOR complex > head module

Genes assigned to this bin (1):
- LOC18036776 (mediator of RNA polymerase II transcription subunit 18)
